Pathway: Selenocompound metabolism - Thioalkalivibrio versutus
KEGG pathway tvr00450
Organism: Thioalkalivibrio versutus (Prokaryotes > Bacteria > other Gammaproteobacteria > Thioalkalivibrio)
Derived from the reference map by orthology, which does not show that the pathway is active here.
Class: Metabolism > Metabolism of other amino acids

[Reactions]
- Selenohomocysteine => L-Selenomethionine. Selenohomocysteine + 5-Methyltetrahydropteroyltri-L-glutamate <=> L-Selenomethionine + Tetrahydropteroyltri-L-glutamate (R09365, EC 2.1.1.13). Catalysed by 5-methyltetrahydrofolate--homocysteine methyltransferase: TVD_00890.
- L-Selenomethionine => Selenomethionyl-tRNA(Met). ATP + L-Selenomethionine + tRNA(Met) <=> AMP + Diphosphate + Selenomethionyl-tRNA(Met) (R04773, EC 6.1.1.10). Catalysed by methionyl-tRNA synthetase: metG (TVD_04620).
- Selenite => Hydrogen selenide. Hydrogen selenide + 3 NADP+ + 3 H2O <=> Selenite + 3 NADPH + 5 H+ (R03596, EC 1.8.1.9). Catalysed by thioredoxin reductase (NADPH): TVD_09150.
- Methylselenic acid => Methaneselenol. 2 NADPH + 2 H+ + Methylselenic acid <=> 2 NADP+ + 2 H2O + Methaneselenol (R09372, EC 1.8.1.9). Catalysed by thioredoxin reductase (NADPH): TVD_09150.
